D-alanine biosynthesis in Deinococcus puniceus

Class: Amino-acid biosynthesis. Proteins placed by automatic annotation (unreviewed entries).

Sub-pathway: D-alanine from L-alanine
Step 1 of 1: alanine racemase (EC 5.1.1.1). Genes: alr (SU48_09920, A0A172TAL7)
  L-alanine = D-alanine [RHEA:20249]
